# Phenylalanine metabolism - Furfurilactobacillus rossiae
KEGG pathway lros00360
Organism: Furfurilactobacillus rossiae (Prokaryotes > Bacteria > Bacilli > Furfurilactobacillus)
The steps and any description are KEGG's general ones. This genome's genes are matched to them by orthology.
Only part of this genome's gene assignments is listed here.
Class: Metabolism > Amino acid metabolism

[Reactions]
  (3S)-3-Hydroxyadipyl-CoA => 3-Oxoadipyl-CoA. (3S)-3-Hydroxyadipyl-CoA + NAD+ <=> 3-Oxoadipyl-CoA + NADH + H+ (R06941, EC 1.1.1.157). Catalysed by 3-hydroxybutyryl-CoA dehydrogenase: LROSL1_1859.
  2-Phenylacetamide => Phenylacetic acid. 2-Phenylacetamide + H2O <=> Phenylacetic acid + Ammonia (R02540, EC 3.5.1.4). Catalysed by amidase: LROSL1_2191.
  Phenylethyl alcohol <=> Phenylacetaldehyde. Phenylethyl alcohol + NAD+ <=> Phenylacetaldehyde + NADH + H+ (R02611, EC 1.1.1.90). Catalysed by aryl-alcohol dehydrogenase: LROSL1_2345, LROSL1_2347.
